5-hydroxytryptamine receptor 4 (Beta-2 adrenergic receptor, ADRB2, UniProt Q29RK5)

Organism: Bos taurus

Transport
Serotonin: Extracellular Space => Cytosol; transporter in Cell Membrane

Reactions it takes part in
5-hydroxytryptamine receptor 4 + Guanosine triphosphate => 5-hydroxytryptamine receptor 4 + Guanosine diphosphate + Guanine nucleotide-binding protein gamma-beta + Guanine nucleotide-binding protein alpha; catalysed by Guanine nucleotide-binding protein alpha-beta-gamma

Function
Beta-adrenergic receptors mediate the catecholamine-induced activation of adenylate cyclase through the action of G proteins. The beta-2-adrenergic receptor binds epinephrine with an approximately 30-fold greater affinity than it does norepinephrine (By similarity).